Organism: Populus trichocarpa
Source: MapMan bin assignment (PLAZA 5.0)

Genes assigned to this bin (2):
- LOC18100301 (20 kDa chaperonin, chloroplastic)
- LOC7467923 (20 kDa chaperonin, chloroplastic)

MapMan bin: Protein homeostasis > protein quality control > Hsp60 chaperone system > Hsp60-co-chaperone (Hsp20)
Identifier: 19.1.7.2
Parent bin: Protein homeostasis > protein quality control > Hsp60 chaperone system
